Capsule polysaccharide biosynthesis in Weissella paramesenteroides ATCC 33313

Class: Capsule biogenesis. Proteins placed by automatic annotation (unreviewed entries).

Member: non-specific protein-tyrosine kinase (EC 2.7.10.2). Genes: ywqD (HMPREF0877_1215, C5RB70)
  L-tyrosyl-[protein] + ATP = O-phospho-L-tyrosyl-[protein] + ADP + H(+) [RHEA:10596]
